DUMP biosynthesis in Oncorhynchus kisutch

Class: Pyrimidine metabolism. Proteins placed by automatic annotation (unreviewed entries).

Sub-pathway: dUMP from dCTP (dUTP route)
Step 2 of 2: dUTP diphosphatase (EC 3.6.1.23). Genes: DUT (A0A8C7IPA4), LOC109879009 (A0A8C7K1N4)
  dUTP + H2O = dUMP + diphosphate + H(+) [RHEA:10248]
